LPS core biosynthesis in Pedobacter nutrimenti

Class: Bacterial outer membrane biogenesis. Proteins placed by automatic annotation (unreviewed entries).

Member: lipid IVA 3-deoxy-D-manno-octulosonic acid transferase (EC 2.4.99.12). Genes: B0O44_1091 (A0A318UA53)
  lipid IVA (E. coli) + CMP-3-deoxy-beta-D-manno-octulosonate = alpha-Kdo-(2->6)-lipid IVA (E. coli) + CMP + H(+) [RHEA:28066]
